Organism: Homo sapiens

Components:
HNRNPCL1 (Heterogeneous nuclear ribonucleoprotein C-like 1, UniProt O60812)
SRSF10 (Serine/arginine-rich splicing factor 10, UniProt O75494)
SRSF9 (Serine/arginine-rich splicing factor 9, UniProt Q13242)
SPEN (Msx2-interacting protein, UniProt Q96T58)
PRMT1 (Protein arginine N-methyltransferase 1, UniProt Q99873)
CAAP1 (Caspase activity and apoptosis inhibitor 1, UniProt Q9H8G2)
BCLAF1 (Bcl-2-associated transcription factor 1, UniProt Q9NYF8)
THRAP3 (Thyroid hormone receptor-associated protein 3, UniProt Q9Y2W1)

hu.MAP: huMAP3_07848.1
Evidence: machine learning method evidence used in automatic assertion (ECO:0008004)

Complex: Predicted complex BCLAF1-CAAP1-HNRNPCL1-PRMT1 and others
Complex Portal accession: CPX-17928